Organism: Flavobacterium alvei. Proteins placed by automatic annotation (unreviewed entries).

Sub-pathway: iminoaspartate from L-aspartate (oxidase route)
Step 1 of 1: L-aspartate oxidase (EC 1.4.3.16). Genes: nadB (C3L50_13110, A0A2S5A6J3)
  L-aspartate + O2 = iminosuccinate + H2O2 [RHEA:25876]

Sub-pathway: quinolinate from iminoaspartate
Step 1 of 1: quinolinate synthase (EC 2.5.1.72). Genes: nadA (C3L50_13105, A0A2S5A7F5)
  iminosuccinate + dihydroxyacetone phosphate = quinolinate + phosphate + 2 H2O + H(+) [RHEA:25888]

Sub-pathway: nicotinate D-ribonucleotide from quinolinate
Step 1 of 1: nicotinate-nucleotide diphosphorylase (carboxylating) (EC 2.4.2.19). Genes: nadC (C3L50_11245, A0A2S5A7Z1)
  nicotinate beta-D-ribonucleotide + CO2 + diphosphate = quinolinate + 5-phospho-alpha-D-ribose 1-diphosphate + 2 H(+) [RHEA:12733]

Sub-pathway: deamido-NAD(+) from nicotinate D-ribonucleotide
Step 1 of 1: nicotinate-nucleotide adenylyltransferase (EC 2.7.7.18). Genes: nadD (C3L50_08040, A0A2S5ABK8)
  nicotinate beta-D-ribonucleotide + ATP + H(+) = deamido-NAD(+) + diphosphate [RHEA:22860]

Sub-pathway: NAD(+) from deamido-NAD(+) (ammonia route)
Step 1 of 1: NAD(+) synthase (EC 6.3.1.5). Genes: nadE (C3L50_02665, A0A2S5AFU3)
  deamido-NAD(+) + NH4(+) + ATP = AMP + diphosphate + NAD(+) + H(+) [RHEA:21188]

Pathway: NAD(+) biosynthesis (cofactor biosynthesis) in Flavobacterium alvei.
